Transport, Inner Membrane in Bradyrhizobium lablabi GAS522 (part 2 of 2)
Subsystem of EMBL GEMs Bradyrhizobium lablabi GAS522, a genome-scale metabolic model of Bradyrhizobium lablabi GAS522. It holds 156 reactions and 124 genes.
The model file names no subsystems; reactions are grouped by the subsystem or pathway that their identifiers have in BiGG, VMH, KEGG or MetaCyc, so a group may be only a fragment of its pathway.

reaction | equation | compartment | EC | gene rule | PMID
L-lactate reversible transport via proton symport (periplasm) | H+ [periplasm] + L-Lactate [periplasm] <=> H+ [cytosol] + L-Lactate [cytosol] | several | - | WP_074823736.1 | -
L-lysine transport out via proton antiport (cytoplasm to periplasm) | L-Lysine [cytosol] + H+ [periplasm] => H+ [cytosol] + L-Lysine [periplasm] | several | - | WP_074819220.1 | -
D-Malate transport via proton symport (2 H) (periplasm) | 2 H+ [periplasm] + D-Malate [periplasm] => 2 H+ [cytosol] + D-Malate [cytosol] | several | - | WP_074827370.1 or WP_074828604.1 | -
Malate transport via proton symport (2 H) (periplasm) | 2 H+ [periplasm] + L-Malate [periplasm] => 2 H+ [cytosol] + L-Malate [cytosol] | several | - | WP_074827370.1 or WP_074828604.1 | -
Methanol reversible transport via diffusion (periplasm) | Methanol [periplasm] <=> Methanol [cytosol] | several | - | none (spontaneous) | -
L-methionine transport via ABC system (periplasm) | ATP [cytosol] + H2O [cytosol] + L-Methionine [periplasm] => ADP [cytosol] + H+ [cytosol] + L-Methionine [cytosol] + Phosphate [cytosol] | several | - | WP_074829446.1 and WP_074829449.1 and WP_074831349.1 and WP_074832266.1 | -
Methanesulfonate transport via ABC system (periplasm) | ATP [cytosol] + H2O [cytosol] + Methanesulfonate [periplasm] => ADP [cytosol] + H+ [cytosol] + Methanesulfonate [cytosol] + Phosphate [cytosol] | several | - | (WP_074819121.1 and WP_074826320.1 and WP_074831092.1) or (WP_074820023.1 and WP_074820027.1 and WP_074824227.1) or (WP_074820023.1 and WP_074824227.1 and WP_074824230.1) or (WP_074820023.1 and WP_074824227.1 and WP_074828849.1) or (WP_074824216.1 and WP_074824227.1 and WP_074824230.1) or (WP_074824216.1 and WP_074824227.1 and WP_074828849.1) or (WP_074824221.1 and WP_074824227.1 and WP_074824230.1) | -
Nitrate transport via ABC system (periplasm) | ATP [cytosol] + H2O [cytosol] + Nitrate [periplasm] => ADP [cytosol] + H+ [cytosol] + Nitrate [cytosol] + Phosphate [cytosol] | several | 3.6.3.26 | WP_074826176.1 and WP_074826185.1 | -
Oxaloacetate transport via proton symport 2 H  periplasm | 2 H+ [periplasm] + Oxaloacetate [periplasm] => 2 H+ [cytosol] + Oxaloacetate [cytosol] | several | - | WP_074827370.1 | -
Orotate transport via proton symport (2 H) (periplasm) | 2 H+ [periplasm] + Orotate [periplasm] => 2 H+ [cytosol] + Orotate [cytosol] | several | - | WP_074827370.1 or WP_074828604.1 | -
Oxalate:Formate antiporter (periplasm) | Formate [cytosol] + Oxalate [periplasm] <=> Oxalate [cytosol] + Formate [periplasm] | several | - | WP_074828381.1 | -
Phosphatidate transport via ABC system (n-C12:0, periplasm) | ATP [cytosol] + H2O [cytosol] + 1,2-didodecanoyl-sn-glycerol 3-phosphate [cytosol] => ADP [cytosol] + H+ [cytosol] + Phosphate [cytosol] + 1,2-didodecanoyl-sn-glycerol 3-phosphate [periplasm] | several | - | WP_074832341.1 | -
Phosphatidate transport via ABC system (n-C14:0, periplasm) | ATP [cytosol] + H2O [cytosol] + 1,2-ditetradecanoyl-sn-glycerol 3-phosphate [cytosol] => ADP [cytosol] + H+ [cytosol] + Phosphate [cytosol] + 1,2-ditetradecanoyl-sn-glycerol 3-phosphate [periplasm] | several | - | WP_074832341.1 | -
Phosphatidate transport via ABC system (n-C14:1, periplasm) | ATP [cytosol] + H2O [cytosol] + 1,2-ditetradec-7-enoyl-sn-glycerol 3-phosphate [cytosol] => ADP [cytosol] + H+ [cytosol] + Phosphate [cytosol] + 1,2-ditetradec-7-enoyl-sn-glycerol 3-phosphate [periplasm] | several | - | WP_074832341.1 | -
Phosphatidate transport via ABC system (n-C16:0, periplasm) | ATP [cytosol] + H2O [cytosol] + 1,2-dihexadecanoyl-sn-glycerol 3-phosphate [cytosol] => ADP [cytosol] + H+ [cytosol] + Phosphate [cytosol] + 1,2-dihexadecanoyl-sn-glycerol 3-phosphate [periplasm] | several | - | WP_074832341.1 | -
Phosphatidate transport via ABC system (n-C16:1, periplasm) | ATP [cytosol] + H2O [cytosol] + 1,2-dihexadec-9-enoyl-sn-glycerol 3-phosphate [cytosol] => ADP [cytosol] + H+ [cytosol] + Phosphate [cytosol] + 1,2-dihexadec-9-enoyl-sn-glycerol 3-phosphate [periplasm] | several | - | WP_074832341.1 | -
Phosphatidate transport via ABC system (n-C18:0, periplasm) | ATP [cytosol] + H2O [cytosol] + 1,2-dioctadecanoyl-sn-glycerol 3-phosphate [cytosol] => ADP [cytosol] + H+ [cytosol] + Phosphate [cytosol] + 1,2-dioctadecanoyl-sn-glycerol 3-phosphate [periplasm] | several | - | WP_074832341.1 | -
Phosphatidate transport via ABC system (n-C18:1, periplasm) | ATP [cytosol] + H2O [cytosol] + 1,2-dioctadec-11-enoyl-sn-glycerol 3-phosphate [cytosol] => ADP [cytosol] + H+ [cytosol] + Phosphate [cytosol] + 1,2-dioctadec-11-enoyl-sn-glycerol 3-phosphate [periplasm] | several | - | WP_074832341.1 | -
Phenylacetic acid transport via sodium symport MSF | Sodium [periplasm] + Phenylacetic acid [periplasm] <=> Sodium [cytosol] + Phenylacetic acid [cytosol] | several | - | WP_074827433.1 | -
Phosphatidylethanolamine transport via ABC system (n-C12:0, periplasm) | ATP [cytosol] + H2O [cytosol] + Phosphatidylethanolamine (didodecanoyl, n-C12:0) [cytosol] => ADP [cytosol] + H+ [cytosol] + Phosphate [cytosol] + Phosphatidylethanolamine (didodecanoyl, n-C12:0) [periplasm] | several | - | WP_074832341.1 | -
Phosphatidylethanolamine transport via ABC system (n-C14:0, periplasm) | ATP [cytosol] + H2O [cytosol] + Phosphatidylethanolamine (ditetradecanoyl, n-C14:0) [cytosol] => ADP [cytosol] + H+ [cytosol] + Phosphate [cytosol] + Phosphatidylethanolamine (ditetradecanoyl, n-C14:0) [periplasm] | several | - | WP_074832341.1 | -
Phosphatidylethanolamine transport via ABC system (n-C14:1, periplasm) | ATP [cytosol] + H2O [cytosol] + Phosphatidylethanolamine (ditetradec-7-enoyl, n-C14:1) [cytosol] => ADP [cytosol] + H+ [cytosol] + Phosphate [cytosol] + Phosphatidylethanolamine (ditetradec-7-enoyl, n-C14:1) [periplasm] | several | - | WP_074832341.1 | -
Phosphatidylethanolamine transport via ABC system (n-C16:0, periplasm) | ATP [cytosol] + H2O [cytosol] + Phosphatidylethanolamine (dihexadecanoyl, n-C16:0) [cytosol] => ADP [cytosol] + H+ [cytosol] + Phosphate [cytosol] + Phosphatidylethanolamine (dihexadecanoyl, n-C16:0) [periplasm] | several | - | WP_074832341.1 | -
Phosphatidylethanolamine transport via ABC system (n-C16:1, periplasm) | ATP [cytosol] + H2O [cytosol] + Phosphatidylethanolamine (dihexadec-9enoyl, n-C16:1) [cytosol] => ADP [cytosol] + H+ [cytosol] + Phosphate [cytosol] + Phosphatidylethanolamine (dihexadec-9enoyl, n-C16:1) [periplasm] | several | - | WP_074832341.1 | -
Phosphatidylethanolamine transport via ABC system (n-C18:0, periplasm) | ATP [cytosol] + H2O [cytosol] + Phosphatidylethanolamine (dioctadecanoyl, n-C18:0) [cytosol] => ADP [cytosol] + H+ [cytosol] + Phosphate [cytosol] + Phosphatidylethanolamine (dioctadecanoyl, n-C18:0) [periplasm] | several | - | WP_074832341.1 | -
Phosphatidylethanolamine transport via ABC system (n-C18:1, periplasm) | ATP [cytosol] + H2O [cytosol] + Phosphatidylethanolamine (dioctadec-11-enoyl, n-C18:1) [cytosol] => ADP [cytosol] + H+ [cytosol] + Phosphate [cytosol] + Phosphatidylethanolamine (dioctadec-11-enoyl, n-C18:1) [periplasm] | several | - | WP_074832341.1 | -
Phosphatidylglycerol transport via ABC system (n-C12:0, periplasm) | ATP [cytosol] + H2O [cytosol] + Phosphatidylglycerol (didodecanoyl, n-C12:0) [cytosol] => ADP [cytosol] + H+ [cytosol] + Phosphate [cytosol] + Phosphatidylglycerol (didodecanoyl, n-C12:0) [periplasm] | several | - | WP_074832341.1 | -
Phosphatidylglycerol transport via ABC system (n-C14:0, periplasm) | ATP [cytosol] + H2O [cytosol] + Phosphatidylglycerol (ditetradecanoyl, n-C14:0) [cytosol] => ADP [cytosol] + H+ [cytosol] + Phosphate [cytosol] + Phosphatidylglycerol (ditetradecanoyl, n-C14:0) [periplasm] | several | - | WP_074832341.1 | -
Phosphatidylglycerol transport via ABC system (n-C14:1, periplasm) | ATP [cytosol] + H2O [cytosol] + Phosphatidylglycerol (ditetradec-7-enoyl, n-C14:1) [cytosol] => ADP [cytosol] + H+ [cytosol] + Phosphate [cytosol] + Phosphatidylglycerol (ditetradec-7-enoyl, n-C14:1) [periplasm] | several | - | WP_074832341.1 | -
Phosphatidylglycerol transport via ABC system (n-C16:0, periplasm) | ATP [cytosol] + H2O [cytosol] + Phosphatidylglycerol (dihexadecanoyl, n-C16:0) [cytosol] => ADP [cytosol] + H+ [cytosol] + Phosphate [cytosol] + Phosphatidylglycerol (dihexadecanoyl, n-C16:0) [periplasm] | several | - | WP_074832341.1 | -
Phosphatidylglycerol transport via ABC system (n-C16:1, periplasm) | ATP [cytosol] + H2O [cytosol] + Phosphatidylglycerol (dihexadec-9-enoyl, n-C16:1) [cytosol] => ADP [cytosol] + H+ [cytosol] + Phosphate [cytosol] + Phosphatidylglycerol (dihexadec-9-enoyl, n-C16:1) [periplasm] | several | - | WP_074832341.1 | -
Phosphatidylglycerol transport via ABC system (n-C18:0, periplasm) | ATP [cytosol] + H2O [cytosol] + Phosphatidylglycerol (dioctadecanoyl, n-C18:0) [cytosol] => ADP [cytosol] + H+ [cytosol] + Phosphate [cytosol] + Phosphatidylglycerol (dioctadecanoyl, n-C18:0) [periplasm] | several | - | WP_074832341.1 | -
Phosphatidylglycerol transport via ABC system (n-C18:1, periplasm) | ATP [cytosol] + H2O [cytosol] + Phosphatidylglycerol (dioctadec-11-enoyl, n-C18:1) [cytosol] => ADP [cytosol] + H+ [cytosol] + Phosphate [cytosol] + Phosphatidylglycerol (dioctadec-11-enoyl, n-C18:1) [periplasm] | several | - | WP_074832341.1 | -
Phosphatidylglycerophosphate transport via ABC system (n-C12:0, periplasm) | ATP [cytosol] + H2O [cytosol] + Phosphatidylglycerophosphate (didodecanoyl, n-C12:0) [cytosol] => ADP [cytosol] + H+ [cytosol] + Phosphate [cytosol] + Phosphatidylglycerophosphate (didodecanoyl, n-C12:0) [periplasm] | several | - | WP_074832341.1 | -
Phosphatidylglycerophosphate transport via ABC system (n-C14:0, periplasm) | ATP [cytosol] + H2O [cytosol] + Phosphatidylglycerophosphate (ditetradecanoyl, n-C14:0) [cytosol] => ADP [cytosol] + H+ [cytosol] + Phosphate [cytosol] + Phosphatidylglycerophosphate (ditetradecanoyl, n-C14:0) [periplasm] | several | - | WP_074832341.1 | -
Phosphatidylglycerophosphate transport via ABC system (n-C14:1, periplasm) | ATP [cytosol] + H2O [cytosol] + Phosphatidylglycerophosphate (ditetradec-7-enoyl, n-C14:1) [cytosol] => ADP [cytosol] + H+ [cytosol] + Phosphate [cytosol] + Phosphatidylglycerophosphate (ditetradec-7-enoyl, n-C14:1) [periplasm] | several | - | WP_074832341.1 | -
Phosphatidylglycerophosphate transport via ABC system (n-C16:0, periplasm) | ATP [cytosol] + H2O [cytosol] + Phosphatidylglycerophosphate (dihexadecanoyl, n-C16:0) [cytosol] => ADP [cytosol] + H+ [cytosol] + Phosphate [cytosol] + Phosphatidylglycerophosphate (dihexadecanoyl, n-C16:0) [periplasm] | several | - | WP_074832341.1 | -
Phosphatidylglycerophosphate transport via ABC system (n-C16:1, periplasm) | ATP [cytosol] + H2O [cytosol] + Phosphatidylglycerophosphate (dihexadec-9-enoyl, n-C16:1) [cytosol] => ADP [cytosol] + H+ [cytosol] + Phosphate [cytosol] + Phosphatidylglycerophosphate (dihexadec-9-enoyl, n-C16:1) [periplasm] | several | - | WP_074832341.1 | -
Phosphatidylglycerophosphate transport via ABC system (n-C18:0, periplasm) | ATP [cytosol] + H2O [cytosol] + Phosphatidylglycerophosphate (dioctadecanoyl, n-C18:0) [cytosol] => ADP [cytosol] + H+ [cytosol] + Phosphate [cytosol] + Phosphatidylglycerophosphate (dioctadecanoyl, n-C18:0) [periplasm] | several | - | WP_074832341.1 | -
Phosphatidylglycerophosphate transport via ABC system (n-C18:1, periplasm) | ATP [cytosol] + H2O [cytosol] + Phosphatidylglycerophosphate (dioctadec-11-enoyl, n-C18:1) [cytosol] => ADP [cytosol] + H+ [cytosol] + Phosphate [cytosol] + Phosphatidylglycerophosphate (dioctadec-11-enoyl, n-C18:1) [periplasm] | several | - | WP_074832341.1 | -
Phosphate transport in via three Na+ symporter (periplasm) | 3 Sodium [periplasm] + Phosphate [periplasm] => 3 Sodium [cytosol] + Phosphate [cytosol] | several | - | WP_074829393.1 | -
Inorganic diphosphatase (one proton translocation) (periplasm) | H2O [cytosol] + Diphosphate [cytosol] => 2 Phosphate [cytosol] + H+ [periplasm] | several | 3.6.1.1 | WP_074832429.1 | -
H+/Propionate symporter (periplasm) | H+ [periplasm] + Propionate (n-C3:0) [periplasm] => H+ [cytosol] + Propionate (n-C3:0) [cytosol] | several | - | - | -
3-phenylpropionate transport via proton symport, reversible (periplasm) | H+ [periplasm] + Phenylpropanoate [periplasm] <=> H+ [cytosol] + Phenylpropanoate [cytosol] | several | - | WP_074815922.1 | -
L-proline transport via ABC system (periplasm) | ATP [cytosol] + H2O [cytosol] + L-Proline [periplasm] => ADP [cytosol] + H+ [cytosol] + Phosphate [cytosol] + L-Proline [cytosol] | several | - | WP_074829446.1 and WP_074829449.1 and WP_074831349.1 and WP_074832266.1 | -
L-proline reversible transport via proton symport (periplasm) | H+ [periplasm] + L-Proline [periplasm] <=> H+ [cytosol] + L-Proline [cytosol] | several | - | WP_074819897.1 or WP_074830062.1 | -
L-Prolinylglycine (Pro-Gly) transport via ABC system (periplasm) | ATP [cytosol] + H2O [cytosol] + L-Prolinylglycine [periplasm] => ADP [cytosol] + H+ [cytosol] + Phosphate [cytosol] + L-Prolinylglycine [cytosol] | several | - | (WP_074825911.1 and WP_074826371.1 and WP_074826374.1 and WP_074826379.1 and WP_074826384.1) or (WP_074826371.1 and WP_074826374.1 and WP_074826379.1 and WP_074826384.1 and WP_074831842.1) | -
Putrescine transport via ABC system (periplasm) | ATP [cytosol] + H2O [cytosol] + Putrescine [periplasm] => ADP [cytosol] + H+ [cytosol] + Phosphate [cytosol] + Putrescine [cytosol] | several | 3.6.3.31 | WP_074825002.1 or (WP_074818778.1 and WP_074819363.1 and WP_074819365.1 and WP_079586063.1) or (WP_074819363.1 and WP_074819365.1 and WP_074828102.1 and WP_079586063.1) or (WP_074824722.1 and WP_074825599.1 and WP_074825604.1 and WP_079587924.1) | -
D-ribose transport via ABC system (periplasm) | ATP [cytosol] + H2O [cytosol] + D-Ribose [periplasm] => ADP [cytosol] + H+ [cytosol] + Phosphate [cytosol] + D-Ribose [cytosol] | several | 3.6.3.17 | WP_074814644.1 or (WP_074814636.1 and WP_074814642.1 and WP_074825864.1) | -
Salmochelin S4 transport via ABC system periplasm | ATP [cytosol] + H2O [cytosol] + Salmochelin-S4 [cytosol] => ADP [cytosol] + H+ [cytosol] + Phosphate [cytosol] + Salmochelin-S4 [periplasm] | several | - | WP_074819939.1 or WP_074831565.1 | -
Shikimate transport in via proton symport (periplasm) | H+ [periplasm] + Shikimate [periplasm] => H+ [cytosol] + Shikimate [cytosol] | several | - | WP_074817804.1 | -
Sulfite transport via ABC system (periplasm) | ATP [cytosol] + H2O [cytosol] + Sulfite [periplasm] => ADP [cytosol] + H+ [cytosol] + Phosphate [cytosol] + Sulfite [cytosol] | several | - | WP_074819615.1 and WP_074831237.1 and WP_074831239.1 and WP_079586075.1 | -
Sulfoacetate transport via ABC system (periplasm) | ATP [cytosol] + H2O [cytosol] + Sulfoacetate [periplasm] => ADP [cytosol] + H+ [cytosol] + Phosphate [cytosol] + Sulfoacetate [cytosol] | several | - | (WP_074820023.1 and WP_074820027.1 and WP_074824227.1) or (WP_074820023.1 and WP_074824227.1 and WP_074824230.1) or (WP_074820023.1 and WP_074824227.1 and WP_074828849.1) or (WP_074824216.1 and WP_074824227.1 and WP_074824230.1) or (WP_074824216.1 and WP_074824227.1 and WP_074828849.1) | -
T4HCINNM transport via diffusion  periplasm | Trans 4 Hydroxycinnamate [periplasm] <=> Trans 4 Hydroxycinnamate [cytosol] | several | - | - | -
D Tartrate facilitated transport periplasm | D-tartrate [periplasm] <=> D-tartrate [cytosol] | several | - | - | -
Taurine transport via ABC system (periplasm) | ATP [cytosol] + H2O [cytosol] + Taurine [periplasm] => ADP [cytosol] + H+ [cytosol] + Phosphate [cytosol] + Taurine [cytosol] | several | 3.6.3.36 | (WP_074819119.1 and WP_074819121.1 and WP_074820281.1) or (WP_074819121.1 and WP_074820281.1 and WP_074826320.1) or (WP_074819121.1 and WP_074826320.1 and WP_074831092.1) or (WP_074824221.1 and WP_074824227.1 and WP_074824230.1) | -
L-threonine transport via ABC system (periplasm) | ATP [cytosol] + H2O [cytosol] + L-Threonine [periplasm] => ADP [cytosol] + H+ [cytosol] + Phosphate [cytosol] + L-Threonine [cytosol] | several | - | (WP_074815344.1 and WP_074815347.1 and WP_074815350.1 and WP_074815354.1 and WP_074820311.1) or (WP_074815344.1 and WP_074815347.1 and WP_074815350.1 and WP_074815354.1 and WP_074827217.1) or (WP_074815344.1 and WP_074815347.1 and WP_074815350.1 and WP_074815354.1 and WP_074831705.1) or (WP_074815347.1 and WP_074815350.1 and WP_074815354.1 and WP_074825058.1 and WP_074831705.1) | -
L-tyrosine reversible transport via proton symport (periplasm) | H+ [periplasm] + L-Tyrosine [periplasm] <=> H+ [cytosol] + L-Tyrosine [cytosol] | several | - | WP_074820473.1 | -
UHBZ1t LPAREN pp RPAREN | H+ [periplasm] + 4-Hydroxybenzoate [periplasm] <=> 4-Hydroxybenzoate [cytosol] + H+ [cytosol] | several | - | WP_074819011.1 | -
Urea transport via facilitate diffusion (periplasm) | Urea [periplasm] <=> Urea [cytosol] | several | - | - | -
L-valine transport via ABC system (periplasm) | ATP [cytosol] + H2O [cytosol] + L-Valine [periplasm] => ADP [cytosol] + H+ [cytosol] + Phosphate [cytosol] + L-Valine [cytosol] | several | - | (WP_074829446.1 and WP_074829449.1 and WP_074831349.1 and WP_074832266.1) or (WP_074815344.1 and WP_074815347.1 and WP_074815350.1 and WP_074815354.1 and WP_074820311.1) or (WP_074815344.1 and WP_074815347.1 and WP_074815350.1 and WP_074815354.1 and WP_074827217.1) or (WP_074815344.1 and WP_074815347.1 and WP_074815350.1 and WP_074815354.1 and WP_074831705.1) or (WP_074815344.1 and WP_074815350.1 and WP_074815354.1 and WP_074815358.1 and WP_074825061.1) or (WP_074815347.1 and WP_074815350.1 and WP_074815354.1 and WP_074825058.1 and WP_074831705.1) or (WP_074817781.1 and WP_074819790.1 and WP_074819796.1 and WP_074819985.1 and WP_074819991.1) | -
L-arabinose transport via proton symport (periplasm) | L-Arabinose [periplasm] + H+ [periplasm] <=> L-Arabinose [cytosol] + H+ [cytosol] | several | - | WP_074829821.1 | -
L-arabinose transport via proton antiport (periplasm) | L-Arabinose [cytosol] + H+ [periplasm] => H+ [cytosol] + L-Arabinose [periplasm] | several | - | WP_074817669.1 | -
D-arabinose transport via proton symport (periplasm) | H+ [periplasm] + D Arabinose [periplasm] => H+ [cytosol] + D Arabinose [cytosol] | several | - | WP_074829821.1 | -
D-arabinose transport via proton antiport (periplasm) | H+ [periplasm] + D Arabinose [cytosol] => H+ [cytosol] + D Arabinose [periplasm] | several | - | WP_074817669.1 or WP_079587983.1 | -
Indole transport via proton symport, irreversible (periplasm) | H+ [cytosol] + Indole [cytosol] => H+ [periplasm] + Indole [periplasm] | several | - | WP_074821022.1 or WP_074831228.1 or (WP_074819559.1 and WP_074831228.1) or (WP_074819559.1 and WP_074829488.1 and WP_074831228.1) | -
Indole transport via proton symport, reversible (periplasm) | H+ [periplasm] + Indole [periplasm] <=> H+ [cytosol] + Indole [cytosol] | several | - | - | -
Lactose transport via proton aniport (periplasm) | Lactose [cytosol] + H+ [periplasm] => H+ [cytosol] + Lactose [periplasm] | several | - | WP_074817669.1 | -
Lactose transport via proton symport (periplasm) | H+ [periplasm] + Lactose [periplasm] <=> H+ [cytosol] + Lactose [cytosol] | several | - | - | -
Melibiose transport in via symport (periplasm) | H+ [periplasm] + Melibiose [periplasm] => H+ [cytosol] + Melibiose [cytosol] | several | - | - | -
Melibiose transport in via antiport (periplasm) | Melibiose [cytosol] + H+ [periplasm] => H+ [cytosol] + Melibiose [periplasm] | several | - | WP_074817669.1 | -
Spermidine transport via ABC system (periplasm) | ATP [cytosol] + H2O [cytosol] + Spermidine [periplasm] => ADP [cytosol] + H+ [cytosol] + Phosphate [cytosol] + Spermidine [cytosol] | several | 3.6.3.31 | WP_074824722.1 and WP_074825599.1 and WP_074825604.1 and WP_079587924.1 | -
Spermidine transport out via proton antiport (periplasm) | Spermidine [cytosol] + H+ [periplasm] => H+ [cytosol] + Spermidine [periplasm] | several | - | WP_074828636.1 | -